# Plant reproduction > gametogenesis > female gametophyt > germ cell differentiation factor (RKD)

Organism: Spirodela polyrhiza
Source: MapMan bin assignment (MapMan store resource 545)

Genes assigned to this bin (5):
- spipo0g0052500
- spipo11g0047200
- spipo18g0015900
- spipo1g0056000
- spipo9g0014400

Identifier: 28.2.3.1
Parent bin: Plant reproduction > gametogenesis > female gametophyt
